RNA processing > pre-mRNA splicing > spliceosome-associated non-snRNP MOS4-associated complex (MAC) > associated components > component ISY1/MAC8
Lonicera japonica, MapMan bin assignment (PLAZA 5.0)

Identifier: 16.2.5.2.4
Parent bin: RNA processing > pre-mRNA splicing > spliceosome-associated non-snRNP MOS4-associated complex (MAC) > associated components

Genes assigned to this bin (1):
- Lj4A308T25
